Carbohydrate-active enzymes of one genome, by CAZy family (locus or protein name [GenBank protein]).
Glycoside Hydrolases (GH) in 14 proteins; GlycosylTransferases (GT) in 19 proteins; Carbohydrate Esterases (CE) in 1 proteins; Auxiliary Activitys (AA) in 1 proteins; Carbohydrate-Binding Modules (CBM) in 3 proteins

GH1
  FX990_01430 [UNC16927.1]
GH2
  FX990_03545 [UNC17321.1]
GH13
  FX990_05935 [UNC17756.1]
  FX990_04560 [UNC17506.1]
GH25
  FX990_01465 [UNC16934.1]
  FX990_04575 [UNC18530.1]
GH32
  FX990_04550 [UNC17504.1]
GH36
  FX990_04540 [UNC17502.1]
GH70
  FX990_09865 [UNC18428.1]
GH73
  FX990_01560 [UNC16953.1]
  FX990_04890 [UNC17567.1]
GH73+CBM50+CBM50+CBM50+CBM50+CBM50
  FX990_00920 [UNC18497.1]
GH88
  FX990_04590 (fragment) [UNC17510.1]
GH170
  FX990_03040 [UNC17228.1]
GT2
  FX990_01310 [UNC16906.1]
  FX990_01635 [UNC16966.1]
  FX990_01370 [UNC16917.1]
GT4
  FX990_01640 [UNC16967.1]
  FX990_01320 [UNC16908.1]
  FX990_01295 [UNC16903.1]
  FX990_01315 [UNC16907.1]
  FX990_05970 [UNC17763.1]
  FX990_08535 [UNC18224.1]
GT8+GT8
  FX990_01115 [UNC16869.1]
  FX990_06580 [UNC17876.1]
GT26
  FX990_01630 [UNC16965.1]
GT28
  FX990_02705 (MurG) [UNC17164.1]
GT51
  FX990_01835 [UNC17003.1]
  FX990_08240 [UNC18169.1]
  FX990_08420 [UNC18202.1]
GT119
  FX990_02895 [UNC17201.1]
  FX990_07950 [UNC18113.1]
GTnc
  FX990_01665 [UNC16972.1]
CE9
  FX990_09565 (NagA) [UNC18385.1]
AA10
  FX990_03225 [UNC18514.1]
CBM50
  FX990_09485 [UNC18373.1]
  FX990_03175 [UNC17254.1]

This is Latilactobacillus sakei E28G.